eciYali (ecModels, model): Phenylalanine, tyrosine and tryptophan biosynthesis
Organism: Yarrowia lipolytica CLIB122
71 reactions and 20 genes.

1. 2-deoxy-D-arabino-heptulosonate 7-phosphate synthetase (arm)
   D-erythrose 4-phosphate + H2O + phosphoenolpyruvate => pmet_y000020  (mitochondrion)
   Genes: YALI0B20020g or YALI0C06952g

2. 2-deoxy-D-arabino-heptulosonate 7-phosphate synthetase (No1)
   pmet_y000020 [mitochondrion] + 2.2769e-06 prot_Q6CDZ3 [cytoplasm] => 7-phospho-2-dehydro-3-deoxy-D-arabino-heptonic acid [mitochondrion] + phosphate [mitochondrion]
   Genes: YALI0B20020g

3. 2-deoxy-D-arabino-heptulosonate 7-phosphate synthetase (No2)
   pmet_y000020 [mitochondrion] + 2.2769e-06 prot_Q6CCS4 [cytoplasm] => 7-phospho-2-dehydro-3-deoxy-D-arabino-heptonic acid [mitochondrion] + phosphate [mitochondrion]
   Genes: YALI0C06952g

4. 3-deoxy-D-arabino-heptulosonate 7-phosphate synthetase (arm)
   D-erythrose 4-phosphate + H2O + phosphoenolpyruvate => pmet_y000042  (cytoplasm)
   Genes: YALI0B20020g or YALI0C06952g

5. 3-deoxy-D-arabino-heptulosonate 7-phosphate synthetase (No1)
   2.2769e-06 prot_Q6CDZ3 + pmet_y000042 => 7-phospho-2-dehydro-3-deoxy-D-arabino-heptonic acid + phosphate  (cytoplasm)
   Genes: YALI0B20020g

6. 3-dehydroquinate synthase (No1)
   7-phospho-2-dehydro-3-deoxy-D-arabino-heptonic acid + 8.9606e-07 prot_Q6C1X5 => 3-dehydroquinate + phosphate  (cytoplasm)
   Genes: YALI0F12639g

7. 3-dehydroquinate dehydratase (No1)
   3-dehydroquinate + 8.9606e-07 prot_Q6C1X5 => 3-dehydroshikimate + H2O  (cytoplasm)
   Genes: YALI0F12639g

8. shikimate dehydrogenase (No1)
   3-dehydroshikimate + H+ + NADPH + 2.898e-06 prot_Q6C1X5 => NADP(+) + shikimate  (cytoplasm)
   Genes: YALI0F12639g

9. prephenate dehydrogenase (NADP) (No1)
   NADP(+) + prephenate + 1.0562e-05 prot_Q6C1B7 => 3-(4-hydroxyphenyl)pyruvate + CO2 + NADPH  (cytoplasm)
   Genes: YALI0F17644g

10. tyrosine transaminase (No1)
   3-(4-hydroxyphenyl)pyruvate + L-glutamate + 1.3228e-06 prot_Q6C551 => 2-oxoglutarate + L-tyrosine  (cytoplasm)
   Genes: YALI0E20977g

11. aspartate transaminase (arm)
   2-oxoglutarate + L-aspartate => pmet_y000216  (cytoplasm)
   Genes: YALI0B02178g or YALI0F29337g

12. aspartate transaminase (No1)
   pmet_y000216 + 8.6266e-07 prot_Q6CFZ7 => L-glutamate + oxaloacetate  (cytoplasm)
   Genes: YALI0B02178g

13. 2-aminoadipate transaminase (arm)
   2-oxoadipic acid + L-glutamate => pmet_y000018  (cytoplasm)
   Genes: YALI0E08360g or YALI0E20977g or YALI0E28787g

14. 2-aminoadipate transaminase (No1)
   pmet_y000018 + 1.3228e-06 prot_Q6C6L9 => 2-oxoglutarate + L-2-aminoadipate  (cytoplasm)
   Genes: YALI0E08360g

15. L-erythro-4-hydroxyglutamate:2-oxoglutarate aminotransferase (arm)
   2-oxoglutarate + erythro-4-hydroxy-L-glutamic acid => pmet_y000681  (cytoplasm)
   Genes: YALI0B02178g or YALI0F29337g

16. L-erythro-4-hydroxyglutamate:2-oxoglutarate aminotransferase (No1)
   8.6266e-07 prot_Q6CFZ7 + pmet_y000681 => L-glutamate + 4-hydroxy-2-oxoglutarate  (cytoplasm)
   Genes: YALI0B02178g

17. histidinol-phosphate transaminase (No1)
   3-(imidazol-4-yl)-2-oxopropyl dihydrogen phosphate + L-glutamate + 8.9606e-08 prot_Q6C7F4 => 2-oxoglutarate + L-histidinol phosphate  (cytoplasm)
   Genes: YALI0E01254g

18. phenylalanine transaminase (No1)
   2-oxoglutarate + L-phenylalanine + 2.3148e-07 prot_Q6C551 => keto-phenylpyruvate + L-glutamate  (cytoplasm)
   Genes: YALI0E20977g

19. tryptophan transaminase (No1)
   keto-phenylpyruvate + L-tryptophan + 1.4393e-05 prot_Q6CCZ6 => indole-3-pyruvate + L-phenylalanine  (cytoplasm)
   Genes: YALI0C05258g

20. phenylalanine transaminase (No1)
   L-phenylalanine + pyruvate + 1.4393e-05 prot_Q6CCZ6 => keto-phenylpyruvate + L-alanine  (cytoplasm)
   Genes: YALI0C05258g

21. phenylalanine transaminase (reversible) (No1)
   keto-phenylpyruvate + L-glutamate + 1.3228e-06 prot_Q6C551 => 2-oxoglutarate + L-phenylalanine  (cytoplasm)
   Genes: YALI0E20977g

22. tryptophan transaminase (No1)
   2-oxoglutarate + L-tryptophan + 4.9077e-07 prot_Q6C551 => indole-3-pyruvate + L-glutamate  (cytoplasm)
   Genes: YALI0E20977g

23. aspartate transaminase (reversible) (arm)
   L-glutamate + oxaloacetate => pmet_y000216_REV  (cytoplasm)
   Genes: YALI0B02178g or YALI0F29337g

24. aspartate transaminase (reversible) (No1)
   4.8393e-07 prot_Q6CFZ7 + pmet_y000216_REV => 2-oxoglutarate + L-aspartate  (cytoplasm)
   Genes: YALI0B02178g

25. 2-aminoadipate transaminase (reversible) (arm)
   2-oxoglutarate + L-2-aminoadipate => pmet_y000018_REV  (cytoplasm)
   Genes: YALI0E08360g or YALI0E20977g or YALI0E28787g

26. 2-aminoadipate transaminase (reversible) (No1)
   4.9077e-07 prot_Q6C6L9 + pmet_y000018_REV => 2-oxoadipic acid + L-glutamate  (cytoplasm)
   Genes: YALI0E08360g

27. 2-aminoadipate transaminase (reversible) (No2)
   4.9077e-07 prot_Q6C551 + pmet_y000018_REV => 2-oxoadipic acid + L-glutamate  (cytoplasm)
   Genes: YALI0E20977g

28. 2-aminoadipate transaminase (reversible) (No3)
   3.6216e-05 prot_Q6C490 + pmet_y000018_REV => 2-oxoadipic acid + L-glutamate  (cytoplasm)
   Genes: YALI0E28787g

29. tyrosine transaminase (reversible) (No1)
   2-oxoglutarate + L-tyrosine + 4.8225e-07 prot_Q6C551 => 3-(4-hydroxyphenyl)pyruvate + L-glutamate  (cytoplasm)
   Genes: YALI0E20977g

30. tyrosine transaminase (No1)
   3-(4-hydroxyphenyl)pyruvate + L-alanine + 1.4393e-05 prot_Q6CCZ6 => L-tyrosine + pyruvate  (cytoplasm)
   Genes: YALI0C05258g

31. tyrosine transaminase (reversible) (No1)
   L-tyrosine + pyruvate + 1.4393e-05 prot_Q6CCZ6 => 3-(4-hydroxyphenyl)pyruvate + L-alanine  (cytoplasm)
   Genes: YALI0C05258g

32. 4-hydroxyphenylpyruvate dioxygenase (No1)
   3-(4-hydroxyphenyl)pyruvate + oxygen + 0.00012626 prot_Q6CDR5 => CO2 + homogentisate  (cytoplasm)
   Genes: YALI0B21846g

33. homogentisate 1,2-dioxygenase, EC 1.13.11.5
   oxygen + homogentisate => H+ + 4-maleyl-acetoacetate  (cytoplasm)
   Note: Manual curation from iYali4

34. maleylacetoacetate isomerase, EC 5.2.1.2
   4-maleyl-acetoacetate => 4-fumaryl-acetoacetate  (cytoplasm)
   Note: Manual curation from iYali4

35. fumarylacetoacetase, EC 3.7.1.2
   H2O + 4-fumaryl-acetoacetate => fumarate + H+ + acetoacetate  (cytoplasm)
   Note: Manual curation from iYali4

36. maleylacetoacetate isomerase (reversible), EC 5.2.1.2
   4-fumaryl-acetoacetate => 4-maleyl-acetoacetate  (cytoplasm)
   Note: Manual curation from iYali4

37. phenylalanine transaminase (reversible) (No1)
   keto-phenylpyruvate + L-alanine + 1.4393e-05 prot_Q6CCZ6 => L-phenylalanine + pyruvate  (cytoplasm)
   Genes: YALI0C05258g

38. aspartate transaminase (reversible) (No2)
   4.8393e-07 prot_Q6BZZ9 + pmet_y000216_REV => 2-oxoglutarate + L-aspartate  (cytoplasm)
   Genes: YALI0F29337g

39. L-erythro-4-hydroxyglutamate:2-oxoglutarate aminotransferase (No2)
   8.6266e-07 prot_Q6BZZ9 + pmet_y000681 => L-glutamate + 4-hydroxy-2-oxoglutarate  (cytoplasm)
   Genes: YALI0F29337g

40. 2-aminoadipate transaminase (No2)
   pmet_y000018 + 1.3228e-06 prot_Q6C551 => 2-oxoglutarate + L-2-aminoadipate  (cytoplasm)
   Genes: YALI0E20977g

41. 2-aminoadipate transaminase (No3)
   pmet_y000018 + 1.8038e-07 prot_Q6C490 => 2-oxoglutarate + L-2-aminoadipate  (cytoplasm)
   Genes: YALI0E28787g

42. aspartate transaminase (No2)
   pmet_y000216 + 8.6266e-07 prot_Q6BZZ9 => L-glutamate + oxaloacetate  (cytoplasm)
   Genes: YALI0F29337g

43. shikimate kinase (No1)
   ATP + shikimate + 4.6296e-06 prot_Q6C1X5 => 3-phosphoshikimic acid + ADP + H+  (cytoplasm)
   Genes: YALI0F12639g

44. 3-phosphoshikimate 1-carboxyvinyltransferase (No1)
   3-phosphoshikimic acid + phosphoenolpyruvate + 8.2672e-06 prot_Q6C1X5 => 5-O-(1-carboxyvinyl)-3-phosphoshikimic acid + phosphate  (cytoplasm)
   Genes: YALI0F12639g

45. chorismate synthase (No1)
   5-O-(1-carboxyvinyl)-3-phosphoshikimic acid + 0.00031928 prot_Q6C8Q1 => chorismate + phosphate  (cytoplasm)
   Genes: YALI0D17930g

46. anthranilate synthase (No1)
   chorismate + L-glutamine + 0.00047893 prot_Q6C5V8 + 0.00047893 prot_Q6C9H7 => anthranilate + H+ + L-glutamate + pyruvate  (cytoplasm)
   Genes: YALI0E14751g and YALI0D11110g

47. anthranilate phosphoribosyltransferase (No1)
   anthranilate + PRPP + 9.5785e-05 prot_Q6C7L2 => diphosphate + N-(5-phospho-beta-D-ribosyl)anthranilate  (cytoplasm)
   Genes: YALI0D27170g

48. phosphoribosylanthranilate isomerase, EC 5.3.1.24
   N-(5-phospho-beta-D-ribosyl)anthranilate => 1-(2-carboxyphenylamino)-1-deoxy-D-ribulose 5-phosphate  (cytoplasm)
   Genes: YALI0B07667g
   Note: Reaction included due to bidirectional BLAST with S. cerevisiae gene, added by getModelFromHomology

49. indole-3-glycerol-phosphate synthase (No1)
   1-(2-carboxyphenylamino)-1-deoxy-D-ribulose 5-phosphate + H+ + 2.5025e-05 prot_Q6C9H7 => 1-C-(indol-3-yl)glycerol 3-phosphate + CO2 + H2O  (cytoplasm)
   Genes: YALI0D11110g

50. tryptophan synthase (indoleglycerol phosphate) (No1)
   1-C-(indol-3-yl)glycerol 3-phosphate + L-serine + 0.012456 prot_Q6C0G7 => glyceraldehyde 3-phosphate + H2O + L-tryptophan  (cytoplasm)
   Genes: YALI0F24893g

51. chorismate mutase (No1)
   chorismate + 7.6947e-07 prot_Q6C5J7 => prephenate  (cytoplasm)
   Genes: YALI0E17479g

52. prephenate dehydratase (No1)
   H+ + prephenate + 1.4378e-07 prot_Q6CEA0 => CO2 + H2O + keto-phenylpyruvate  (cytoplasm)
   Genes: YALI0B17336g

53. 3-deoxy-D-arabino-heptulosonate 7-phosphate synthetase (No2)
   2.2769e-06 prot_Q6CCS4 + pmet_y000042 => 7-phospho-2-dehydro-3-deoxy-D-arabino-heptonic acid + phosphate  (cytoplasm)
   Genes: YALI0C06952g

54. aspartate transaminase (arm)
   L-glutamate + oxaloacetate => pmet_y000217  (mitochondrion)
   Genes: YALI0B02178g or YALI0F29337g

55. aspartate transaminase (No1)
   4.8393e-07 prot_Q6CFZ7 [cytoplasm] + pmet_y000217 [mitochondrion] => 2-oxoglutarate [mitochondrion] + L-aspartate [mitochondrion]
   Genes: YALI0B02178g

56. L-erythro-4-hydroxyglutamate:2-oxoglutarate aminotransferase (arm)
   2-oxoglutarate + erythro-4-hydroxy-L-glutamic acid => pmet_y000682  (mitochondrion)
   Genes: YALI0B02178g or YALI0F29337g

57. L-erythro-4-hydroxyglutamate:2-oxoglutarate aminotransferase (No1)
   8.6266e-07 prot_Q6CFZ7 [cytoplasm] + pmet_y000682 [mitochondrion] => L-glutamate [mitochondrion] + 4-hydroxy-2-oxoglutarate [mitochondrion]
   Genes: YALI0B02178g

58. L-erythro-4-hydroxyglutamate:2-oxoglutarate aminotransferase (No2)
   8.6266e-07 prot_Q6BZZ9 [cytoplasm] + pmet_y000682 [mitochondrion] => L-glutamate [mitochondrion] + 4-hydroxy-2-oxoglutarate [mitochondrion]
   Genes: YALI0F29337g

59. aspartate transaminase (No2)
   4.8393e-07 prot_Q6BZZ9 [cytoplasm] + pmet_y000217 [mitochondrion] => 2-oxoglutarate [mitochondrion] + L-aspartate [mitochondrion]
   Genes: YALI0F29337g

60. aspartate transaminase (arm)
   2-oxoglutarate + L-aspartate => pmet_y000218  (peroxisome)
   Genes: YALI0B02178g or YALI0F29337g

61. aspartate transaminase (No1)
   8.6266e-07 prot_Q6CFZ7 [cytoplasm] + pmet_y000218 [peroxisome] => L-glutamate [peroxisome] + oxaloacetate [peroxisome]
   Genes: YALI0B02178g

62. tyrosine transaminase (arm)
   3-(4-hydroxyphenyl)pyruvate + L-glutamate => pmet_y001065  (peroxisome)
   Genes: YALI0B02178g or YALI0F29337g

63. tyrosine transaminase (No1)
   4.1459e-07 prot_Q6CFZ7 [cytoplasm] + pmet_y001065 [peroxisome] => 2-oxoglutarate [peroxisome] + L-tyrosine [peroxisome]
   Genes: YALI0B02178g

64. L-erythro-4-hydroxyglutamate:2-oxoglutarate aminotransferase (arm)
   2-oxoglutarate + erythro-4-hydroxy-L-glutamic acid => pmet_y000683  (peroxisome)
   Genes: YALI0B02178g or YALI0F29337g

65. L-erythro-4-hydroxyglutamate:2-oxoglutarate aminotransferase (No1)
   8.6266e-07 prot_Q6CFZ7 [cytoplasm] + pmet_y000683 [peroxisome] => 4-hydroxy-2-oxoglutarate [peroxisome] + L-glutamate [peroxisome]
   Genes: YALI0B02178g

66. aspartate transaminase (reversible) (arm)
   L-glutamate + oxaloacetate => pmet_y000218_REV  (peroxisome)
   Genes: YALI0B02178g or YALI0F29337g

67. aspartate transaminase (reversible) (No1)
   4.8393e-07 prot_Q6CFZ7 [cytoplasm] + pmet_y000218_REV [peroxisome] => 2-oxoglutarate [peroxisome] + L-aspartate [peroxisome]
   Genes: YALI0B02178g

68. aspartate transaminase (reversible) (No2)
   4.8393e-07 prot_Q6BZZ9 [cytoplasm] + pmet_y000218_REV [peroxisome] => 2-oxoglutarate [peroxisome] + L-aspartate [peroxisome]
   Genes: YALI0F29337g

69. L-erythro-4-hydroxyglutamate:2-oxoglutarate aminotransferase (No2)
   8.6266e-07 prot_Q6BZZ9 [cytoplasm] + pmet_y000683 [peroxisome] => 4-hydroxy-2-oxoglutarate [peroxisome] + L-glutamate [peroxisome]
   Genes: YALI0F29337g

70. tyrosine transaminase (No2)
   4.1459e-07 prot_Q6BZZ9 [cytoplasm] + pmet_y001065 [peroxisome] => 2-oxoglutarate [peroxisome] + L-tyrosine [peroxisome]
   Genes: YALI0F29337g

71. aspartate transaminase (No2)
   8.6266e-07 prot_Q6BZZ9 [cytoplasm] + pmet_y000218 [peroxisome] => L-glutamate [peroxisome] + oxaloacetate [peroxisome]
   Genes: YALI0F29337g